One subsystem of 16bestgem Fucus serratus MALE, a genome-scale metabolic model of Fucus serratus: 5 reactions and 24 genes.

1. 4-hydroxybenzoate decaprenyltransferase
   all-trans-decaprenyl diphosphate + 4-Hydroxybenzoate -> 4-hydroxy-3-decaprenylbenzoate + diphosphate  (cytosol)
   Genes: (F_serratus_M_contig174_4682_1) or (F_serratus_M_contig438_13404_1)

2. RXN-9279
   4-hydroxy-3-decaprenylbenzoate + dioxygen + NADPH + H+ -> 3,4-dihydroxy-5-all-trans-decaprenylbenzoate + H2O + NADP+  (cytosol)
   Genes: F_serratus_M_contig51_14995_1 and F_serratus_M_contig51_14996_1

3. 3-decaprenyl-4,5-dihydroxybenzoate methyltransferase
   S-adenosyl-L-methionine + 3,4-dihydroxy-5-all-trans-decaprenylbenzoate -> H+ + 3-methoxy-4-hydroxy-5-all-trans-decaprenylbenzoate + S-adenosyl-L-homocysteine  (cytosol)
   Genes: (F_serratus_M_contig656_17533_1 and F_serratus_M_contig1090_847_1) or (F_serratus_M_contig258_8302_1)

4. RXN-9235
   S-adenosyl-L-methionine + all trans-decaprenyl-2-methoxy-6-1,4-benzoquinol -> H+ + 6-methoxy-3-methyl-2-all-trans-decaprenyl-1,4-benzoquinol + S-adenosyl-L-homocysteine  (cytosol)
   Genes: (F_serratus_M_contig91_20514_1) or (F_serratus_M_contig4_12393_1) or (F_serratus_M_contig104_410_1) or (F_serratus_M_contig69_17977_1) or (F_serratus_M_contig4532_13772_1 and F_serratus_M_contig188_5386_1) or (F_serratus_M_contig2039_6197_1 and F_serratus_M_contig1594_3942_1) or (F_serratus_M_contig3755_11868_1) or (F_serratus_M_contig459_13869_1) or (F_serratus_M_contig6295_17137_1 and F_serratus_M_contig5633_15956_1 and F_serratus_M_contig361_11526_1 and F_serratus_M_contig3160_10211_1 and F_serratus_M_contig1410_2972_1)

5. 3-demethylubiquinone-10 3-O-methyltransferase
   S-adenosyl-L-methionine + 3-demethylubiquinol-10 -> H+ + ubiquinol-10 + S-adenosyl-L-homocysteine  (cytosol)
   Genes: (F_serratus_M_contig656_17533_1 and F_serratus_M_contig1090_847_1) or (F_serratus_M_contig55_15717_1) or (F_serratus_M_contig1239_1809_1)

Subsystem: ubiquinol-10 biosynthesis (eukaryotic)